Vitamins and Cofactor Biosynthesis in bacterium MS4
Subsystem of EMBL GEMs bacterium MS4, a genome-scale metabolic model of bacterium MS4. It holds 5 reactions and 3 genes.
The model file names no subsystems; reactions are grouped by the subsystem or pathway that their identifiers have in BiGG, VMH, KEGG or MetaCyc, so a group may be only a fragment of its pathway.

1. Hydroxymethylpyrimidine kinase (CTP) (HMPK2)
   4-Amino-5-hydroxymethyl-2-methylpyrimidine + CTP => 4-Amino-2-methyl-5-phosphomethylpyrimidine + CDP + H+  (cytosol)
   Genes: WP_038325242.1

2. Hydroxymethylpyrimidine kinase (UTP) (HMPK3)
   4-Amino-5-hydroxymethyl-2-methylpyrimidine + UTP => 4-Amino-2-methyl-5-phosphomethylpyrimidine + H+ + UDP  (cytosol)
   Genes: WP_038325242.1

3. Hydroxymethylpyrimidine kinase (GTP) (HMPK4)
   4-Amino-5-hydroxymethyl-2-methylpyrimidine + GTP => 4-Amino-2-methyl-5-phosphomethylpyrimidine + GDP + H+  (cytosol)
   Genes: WP_038325242.1

4. 2C-methyl-D-erythritol 2,4 cyclodiphosphate dehydratase (MECDPDH4)
   2-C-methyl-D-erythritol 2,4-cyclodiphosphate + H+ + Ferredoxin (reduced form 4:2) => 1-hydroxy-2-methyl-2-(E)-butenyl 4-diphosphate + H2O + Ferredoxin (oxidized form 4:2)  (cytosol)
   Genes: WP_038324227.1

5. Phosphopantothenate-cysteine ligase (PPNCL), EC 6.3.2.5
   D-4'-Phosphopantothenate + CTP + L-Cysteine => N-((R)-4-Phosphopantothenoyl)-L-cysteine + CDP + H+ + Phosphate  (cytosol)
   Genes: WP_038322951.1